EMBL GEMs Sporomusa sphaeroides DSM 2875: Transport
Organism: Sporomusa sphaeroides DSM 2875
87 reactions and 129 genes.
The model file names no subsystems; reactions are grouped by the subsystem or pathway that their identifiers have in BiGG, VMH, KEGG or MetaCyc, so a group may be only a fragment of its pathway.

reaction | equation | compartment | EC | gene rule | PMID
2PGLYCt6: 2 Phosphoglycolate transport inout via proton symport | H+ [extracellular space] + 2-Phosphoglycolate [extracellular space] <=> 2-Phosphoglycolate [cytosol] + H+ [cytosol] | several | - | - | -
5MTRt2: 5 Methylthio D ribose transport inout via proton symport | 5-Methylthio-D-ribose [extracellular space] + H+ [extracellular space] <=> 5-Methylthio-D-ribose [cytosol] + H+ [cytosol] | several | - | - | -
ACTNabc: Acetoin transport via ABC system | ATP [cytosol] + H2O [cytosol] + R Acetoin [extracellular space] => ADP [cytosol] + H+ [cytosol] + Phosphate [cytosol] + R Acetoin [cytosol] | several | - | - | -
AGMPTRCtpp: Agmatine/putrescine antiporter (periplasm) | Putrescine [cytosol] + Agmatine [periplasm] <=> Agmatine [cytosol] + Putrescine [periplasm] | several | - | WP_075752571.1 | -
ALAabc: L-alanine transport via ABC system | ATP [cytosol] + H2O [cytosol] + L-Alanine [extracellular space] => ADP [cytosol] + L-Alanine [cytosol] + H+ [cytosol] + Phosphate [cytosol] | several | - | SPSPH_RS22880 and SPSPH_RS22885 and SPSPH_RS22900 and SPSPH_RS22875 and SPSPH_RS22890 | -
ARBt2r: L-arabinose transport via proton symport | L-Arabinose [extracellular space] + H+ [extracellular space] <=> L-Arabinose [cytosol] + H+ [cytosol] | several | - | SPSPH_RS18625 | -
ASPt2r: L aspartate reversible transport via proton symport | L-Aspartate [extracellular space] + H+ [extracellular space] <=> L-Aspartate [cytosol] + H+ [cytosol] | several | - | SPSPH_RS20295 | -
CA2abc1: Calcium efflux  via ABC system | ATP [cytosol] + Calcium [cytosol] + H2O [cytosol] => ADP [cytosol] + H+ [cytosol] + Phosphate [cytosol] + Calcium [extracellular space] | several | 3.6.3, 3.6.3.8 | SPSPH_RS10825 | -
CD2abc1: Cadmium transport out via ABC system | ATP [cytosol] + Cadmium [cytosol] + H2O [cytosol] => ADP [cytosol] + H+ [cytosol] + Phosphate [cytosol] + Cadmium [extracellular space] | several | 3.6.3.46 | SPSPH_RS18000 | -
CHLabc: Choline transport via ABC system | ATP [cytosol] + H2O [cytosol] + Choline [extracellular space] => ADP [cytosol] + Choline [cytosol] + H+ [cytosol] + Phosphate [cytosol] | several | - | SPSPH_RS02995 and SPSPH_RS03000 and SPSPH_RS03005 and SPSPH_RS03010 | -
CRNabc: L-carnitine transport via ABC system | ATP [cytosol] + H2O [cytosol] + L-Carnitine [extracellular space] => ADP [cytosol] + L-Carnitine [cytosol] + H+ [cytosol] + Phosphate [cytosol] | several | - | SPSPH_RS02995 and SPSPH_RS03000 and SPSPH_RS03005 and SPSPH_RS03010 | -
CRO4t3: Chromate transport out via proton antiport | H+ [extracellular space] + Chromate [cytosol] => H+ [cytosol] + Chromate [extracellular space] | several | - | - | -
CSNt2: Cytosine transport in via proton symport | Cytosine [extracellular space] + H+ [extracellular space] => Cytosine [cytosol] + H+ [cytosol] | several | - | cytX or codB | -
Cut1: Copper export via ATPase | ATP [cytosol] + Cu2+ [cytosol] + H2O [cytosol] => ADP [cytosol] + H+ [cytosol] + Phosphate [cytosol] + Cu2+ [extracellular space] | several | 3.6.3.4 | SPSPH_RS05040 | -
FE2abc: Iron (II) transport via ABC system | ATP [cytosol] + H2O [cytosol] + Fe2+ [extracellular space] => ADP [cytosol] + Fe2+ [cytosol] + H+ [cytosol] + Phosphate [cytosol] | several | - | SPSPH_RS06485 or obgE or feoB or (SPSPH_RS03820 and SPSPH_RS19045) or (SPSPH_RS06475 and feoB) | -
FE3abc: Iron (III) transport via ABC system | ATP [cytosol] + H2O [cytosol] + Fe3+ [extracellular space] => ADP [cytosol] + Fe3+ [cytosol] + H+ [cytosol] + Phosphate [cytosol] | several | 3.6.3.30 | (SPSPH_RS03820 and SPSPH_RS19045) or (SPSPH_RS13965 and SPSPH_RS03540 and WP_075753303.1) or (SPSPH_RS13965 and SPSPH_RS03540 and SPSPH_RS05060) or (SPSPH_RS13965 and SPSPH_RS03540 and SPSPH_RS05485) or (SPSPH_RS13965 and SPSPH_RS03540 and SPSPH_RS20870) or (SPSPH_RS13965 and SPSPH_RS03540 and WP_083945410.1) or (SPSPH_RS13965 and WP_075753303.1 and SPSPH_RS05115) or (SPSPH_RS13965 and WP_075753303.1 and SPSPH_RS20875) or (SPSPH_RS13965 and WP_075753303.1 and SPSPH_RS19030) or (SPSPH_RS13965 and SPSPH_RS05060 and SPSPH_RS05115) or (SPSPH_RS13965 and SPSPH_RS05060 and SPSPH_RS20875) or (SPSPH_RS13965 and SPSPH_RS05060 and SPSPH_RS19030) or (SPSPH_RS13965 and SPSPH_RS05115 and SPSPH_RS05485) or (SPSPH_RS13965 and SPSPH_RS05115 and SPSPH_RS20870) or (SPSPH_RS13965 and SPSPH_RS05115 and WP_083945410.1) or (SPSPH_RS13965 and SPSPH_RS05485 and SPSPH_RS20875) or (SPSPH_RS13965 and SPSPH_RS05485 and SPSPH_RS19030) or (SPSPH_RS13965 and SPSPH_RS20870 and SPSPH_RS20875) or (SPSPH_RS13965 and SPSPH_RS20870 and SPSPH_RS19030) or (SPSPH_RS13965 and SPSPH_RS20875 and WP_083945410.1) or (SPSPH_RS13965 and SPSPH_RS19030 and WP_083945410.1) or (SPSPH_RS03540 and WP_075753303.1 and SPSPH_RS03450) or (SPSPH_RS03540 and SPSPH_RS05060 and SPSPH_RS03450) or (SPSPH_RS03540 and SPSPH_RS05485 and SPSPH_RS03450) or (SPSPH_RS03540 and SPSPH_RS20870 and SPSPH_RS03450) or (SPSPH_RS03540 and SPSPH_RS03450 and WP_083945410.1) or (WP_075753303.1 and SPSPH_RS05115 and SPSPH_RS03450) or (WP_075753303.1 and SPSPH_RS20875 and SPSPH_RS03450) or (WP_075753303.1 and SPSPH_RS19030 and SPSPH_RS03450) or (SPSPH_RS05060 and SPSPH_RS05115 and SPSPH_RS03450) or (SPSPH_RS05060 and SPSPH_RS20875 and SPSPH_RS03450) or (SPSPH_RS05060 and SPSPH_RS19030 and SPSPH_RS03450) or (SPSPH_RS05115 and SPSPH_RS05485 and SPSPH_RS03450) or (SPSPH_RS05115 and SPSPH_RS20870 and SPSPH_RS03450) or (SPSPH_RS05115 and SPSPH_RS03450 and WP_083945410.1) or (SPSPH_RS05485 and SPSPH_RS20875 and SPSPH_RS03450) or (SPSPH_RS05485 and SPSPH_RS19030 and SPSPH_RS03450) or (SPSPH_RS20870 and SPSPH_RS20875 and SPSPH_RS03450) or (SPSPH_RS20870 and SPSPH_RS19030 and SPSPH_RS03450) or (SPSPH_RS20875 and SPSPH_RS03450 and WP_083945410.1) or (SPSPH_RS19030 and SPSPH_RS03450 and WP_083945410.1) | -
FUMt2r: Fumarate reversible transport via symport | Fumarate [extracellular space] + H+ [extracellular space] <=> Fumarate [cytosol] + H+ [cytosol] | several | - | SPSPH_RS01030 or SPSPH_RS05215 | -
GALCTNt2r: D-galactonate transport via proton symport, reversible | D-Galactonate [extracellular space] + H+ [extracellular space] <=> D-Galactonate [cytosol] + H+ [cytosol] | several | - | SPSPH_RS03705 or WP_075757123.1 | -
GALCTRt2: Galactarate transport in via proton symport | H+ [extracellular space] + D Galactarate [extracellular space] => H+ [cytosol] + D Galactarate [cytosol] | several | - | - | -
GALTpts: Galactitol transport via PEP:Pyr PTS | Phosphoenolpyruvate [cytosol] + Galactitol [extracellular space] => Galactitol 1-phosphate [cytosol] + Pyruvate [cytosol] | several | - | - | -
GALURt2r: D-galacturonate transport via proton symport, reversible | D-Galacturonate [extracellular space] + H+ [extracellular space] <=> D-Galacturonate [cytosol] + H+ [cytosol] | several | - | WP_075757123.1 | -
GBBTNabc: Gamma butyrobetaine transport in via ABC system | ATP [cytosol] + H2O [cytosol] + Gamma-butyrobetaine [extracellular space] => ADP [cytosol] + Gamma-butyrobetaine [cytosol] + H+ [cytosol] + Phosphate [cytosol] | several | - | SPSPH_RS02995 and SPSPH_RS03000 and SPSPH_RS03005 and SPSPH_RS03010 | -
GLCMAN6abc: Glucomannan transport via ABC system | ATP [cytosol] + H2O [cytosol] + Glucomannan (n=6 repeat units, glc beta-1,4 man) [extracellular space] => ADP [cytosol] + H+ [cytosol] + Phosphate [cytosol] + Glucomannan (n=6 repeat units, glc beta-1,4 man) [cytosol] | several | - | - | -
GLCNt2r: D-gluconate transport via proton symport, reversible | D-Gluconate [extracellular space] + H+ [extracellular space] <=> D-Gluconate [cytosol] + H+ [cytosol] | several | - | SPSPH_RS18830 | -
GLCURt2r: D-glucuronate transport via proton symport, reversible | D-Glucuronate [extracellular space] + H+ [extracellular space] <=> D-Glucuronate [cytosol] + H+ [cytosol] | several | - | WP_075757123.1 or SPSPH_RS17790 | -
GLNabc: L-glutamine transport via ABC system | ATP [cytosol] + H2O [cytosol] + L-Glutamine [extracellular space] => ADP [cytosol] + L-Glutamine [cytosol] + H+ [cytosol] + Phosphate [cytosol] | several | 3.6.3.21 | (SPSPH_RS17325 and SPSPH_RS15340 and SPSPH_RS15335) or (SPSPH_RS03205 and SPSPH_RS03210 and SPSPH_RS03215 and SPSPH_RS15330) or (WP_075753726.1 and WP_075753728.1 and SPSPH_RS04770 and SPSPH_RS04775) | -
GLUabc: L-glutamate transport via ABC system | ATP [cytosol] + H2O [cytosol] + L-Glutamate [extracellular space] => ADP [cytosol] + L-Glutamate [cytosol] + H+ [cytosol] + Phosphate [cytosol] | several | 3.6.3.21 | SPSPH_RS05530 and SPSPH_RS15330 | -
GLUt2r: L glutamate transport via proton symport  reversible | L-Glutamate [extracellular space] + H+ [extracellular space] <=> L-Glutamate [cytosol] + H+ [cytosol] | several | - | SPSPH_RS01030 or WP_075755997.1 or SPSPH_RS20295 | -
GLUt4: Na+/glutamate symport | L-Glutamate [extracellular space] + Sodium [extracellular space] => L-Glutamate [cytosol] + Sodium [cytosol] | several | - | SPSPH_RS01030 or gltS | -
GLY3Pt2: Glycerol 3 phosphate transport in via proton symport | Glycerol 3-phosphate [extracellular space] + H+ [extracellular space] => Glycerol 3-phosphate [cytosol] + H+ [cytosol] | several | - | uhpC | -
GLYBabc: Glycine betaine transport via ABC system | ATP [cytosol] + H2O [cytosol] + Glycine betaine [extracellular space] => ADP [cytosol] + Glycine betaine [cytosol] + H+ [cytosol] + Phosphate [cytosol] | several | - | SPSPH_RS02995 and SPSPH_RS03000 and SPSPH_RS03005 and SPSPH_RS03010 | -
GLYBt2r: Glycine betaine transport via proton symport, reversible | Glycine betaine [extracellular space] + H+ [extracellular space] <=> Glycine betaine [cytosol] + H+ [cytosol] | several | - | SPSPH_RS04400 or SPSPH_RS04480 or SPSPH_RS15500 | -
GLYC3Pt6: Glycerol-3-phosphate : phosphate antiporter | Phosphate [cytosol] + Glycerol 3-phosphate [extracellular space] => Glycerol 3-phosphate [cytosol] + Phosphate [extracellular space] | several | - | uhpC | -
GLYCt1: Glycerol transport via uniport (facilitated diffusion) | Glycerol [extracellular space] => Glycerol [cytosol] | several | - | WP_075757408.1 | -
HDCAt2pp: Hexadecanoate transport via proton symport | H+ [periplasm] + Hexadecanoate (n-C16:0) [periplasm] => H+ [cytosol] + Hexadecanoate (n-C16:0) [cytosol] | several | - | SPSPH_RS16830 | -
HGt: Mercury transport | Hg2+ [extracellular space] <=> Hg2+ [cytosol] | several | - | WP_083945475.1 | -
HISt2r: L histidine reversible transport via proton symport | H+ [extracellular space] + L-Histidine [extracellular space] <=> H+ [cytosol] + L-Histidine [cytosol] | several | - | WP_075752571.1 | -
HPACt2r: Ydroxyphenylacetate transport in via proton symporter | H+ [extracellular space] + 4-Hydroxyphenylacetate [extracellular space] <=> H+ [cytosol] + 4-Hydroxyphenylacetate [cytosol] | several | - | WP_075755911.1 | -
ID3ACALDt: Indoleacetaldehyde transport  extracellular | Indole 3 acetaldehyde [cytosol] <=> Indole 3 acetaldehyde [extracellular space] | several | - | - | -
ILEabc: L-isoleucine transport via ABC system | ATP [cytosol] + H2O [cytosol] + L-Isoleucine [extracellular space] => ADP [cytosol] + H+ [cytosol] + L-Isoleucine [cytosol] + Phosphate [cytosol] | several | - | SPSPH_RS22880 and SPSPH_RS22885 and SPSPH_RS22900 and SPSPH_RS22875 and SPSPH_RS22890 | -
ILEt2r: L isoleucine reversible transport via proton symport | H+ [extracellular space] + L-Isoleucine [extracellular space] <=> H+ [cytosol] + L-Isoleucine [cytosol] | several | - | brnQ or WP_083945363.1 or (SPSPH_RS21635 and SPSPH_RS21640) | -
INSTt2: Inositol transport in via proton symport | H+ [extracellular space] + Myo-Inositol [extracellular space] <=> H+ [cytosol] + Myo-Inositol [cytosol] | several | - | - | -
Kabc: Potassium ABC transporter | ATP [cytosol] + H2O [cytosol] + Potassium [extracellular space] => ADP [cytosol] + H+ [cytosol] + Potassium [cytosol] + Phosphate [cytosol] | several | 3.6.3.12 | kdpB and kdpC and WP_083945515.1 | -
LCYSTabc: Cysteate transport via ABC system | ATP [cytosol] + H2O [cytosol] + L-Cysteate [extracellular space] => ADP [cytosol] + H+ [cytosol] + Phosphate [cytosol] + L-Cysteate [cytosol] | several | - | SPSPH_RS14720 and SPSPH_RS14715 and SPSPH_RS14710 | -
LEUabc: L-leucine transport via ABC system | ATP [cytosol] + H2O [cytosol] + L-Leucine [extracellular space] => ADP [cytosol] + H+ [cytosol] + L-Leucine [cytosol] + Phosphate [cytosol] | several | - | SPSPH_RS22880 and SPSPH_RS22885 and SPSPH_RS22900 and SPSPH_RS22875 and SPSPH_RS22890 | -
LEUt2r: L leucine reversible transport via proton symport | H+ [extracellular space] + L-Leucine [extracellular space] <=> H+ [cytosol] + L-Leucine [cytosol] | several | - | brnQ or WP_083945363.1 or (SPSPH_RS21635 and SPSPH_RS21640) | -
LYSt3r: L lysine transport out via proton antiport reversible | L-Lysine [cytosol] + H+ [extracellular space] => H+ [cytosol] + L-Lysine [extracellular space] | several | - | SPSPH_RS02095 or SPSPH_RS11600 | -
MALt10: Malate HNa lactate antiporter | L-Lactate [cytosol] + Sodium [cytosol] + 2 H+ [extracellular space] + L-Malate [extracellular space] => 2 H+ [cytosol] + L-Malate [cytosol] + L-Lactate [extracellular space] + Sodium [extracellular space] | several | - | SPSPH_RS13180 | -
MALt2r: L malate reversible transport via proton symport | H+ [extracellular space] + L-Malate [extracellular space] <=> H+ [cytosol] + L-Malate [cytosol] | several | - | SPSPH_RS01030 or SPSPH_RS05215 | -
MALt5: Na+/malate symporter | L-Malate [extracellular space] + Sodium [extracellular space] => L-Malate [periplasm] + Sodium [periplasm] | several | - | SPSPH_RS05215 | -
MALTabc: Maltose transport via ABC system | ATP [cytosol] + H2O [cytosol] + Maltose [extracellular space] => ADP [cytosol] + H+ [cytosol] + Maltose [cytosol] + Phosphate [cytosol] | several | 3.6.3.19 | - | -
METabc: L-methionine transport via ABC system | ATP [cytosol] + H2O [cytosol] + L-Methionine [extracellular space] => ADP [cytosol] + H+ [cytosol] + L-Methionine [cytosol] + Phosphate [cytosol] | several | - | (SPSPH_RS00155 and SPSPH_RS00160 and SPSPH_RS00170) or (SPSPH_RS00155 and SPSPH_RS13685 and WP_075756850.1) or (SPSPH_RS14580 and SPSPH_RS14575 and SPSPH_RS14565 and WP_075757592.1) | -
METSRabc: L methionine R oxide transport via ABC system | ATP [cytosol] + H2O [cytosol] + L methionine R oxide [extracellular space] => ADP [cytosol] + H+ [cytosol] + Phosphate [cytosol] + L methionine R oxide [cytosol] | several | - | (SPSPH_RS00155 and SPSPH_RS13685 and WP_075756850.1) or (SPSPH_RS14580 and SPSPH_RS14575 and SPSPH_RS14565 and WP_075757592.1) | -
MG2abc: Magnesium transport via ABC system | ATP [cytosol] + H2O [cytosol] + Magnesium [extracellular space] => ADP [cytosol] + H+ [cytosol] + Magnesium [cytosol] + Phosphate [cytosol] | several | 3.6.3.2 | SPSPH_RS00445 | -
MGt5: Magnesium transport in/out via permease (no H+) | Magnesium [extracellular space] => Magnesium [cytosol] | several | - | corA | -
MNabc: Manganese transport via ABC system | ATP [cytosol] + H2O [cytosol] + Mn2+ [extracellular space] => ADP [cytosol] + H+ [cytosol] + Mn2+ [cytosol] + Phosphate [cytosol] | several | 3.6.3.35 | (SPSPH_RS07685 and SPSPH_RS07690) or (SPSPH_RS12700 and SPSPH_RS12695 and SPSPH_RS12690 and SPSPH_RS12685) | -
MOBDabc: Molybdate transport via ABC system | ATP [cytosol] + H2O [cytosol] + Molybdate [extracellular space] => ADP [cytosol] + H+ [cytosol] + Molybdate [cytosol] + Phosphate [cytosol] | several | 3.6.3.29 | SPSPH_RS05105 | -
MSO3abc: Methanesulfonate transport via ABC system | ATP [cytosol] + H2O [cytosol] + Methanesulfonate [extracellular space] => ADP [cytosol] + H+ [cytosol] + Methanesulfonate [cytosol] + Phosphate [cytosol] | several | - | SPSPH_RS14720 and SPSPH_RS14715 and SPSPH_RS14710 | -
NIabc: Nickel transport via ABC system | ATP [cytosol] + H2O [cytosol] + Nickel [extracellular space] => ADP [cytosol] + H+ [cytosol] + Nickel [cytosol] + Phosphate [cytosol] | several | 3.6.3.24 | nikB and SPSPH_RS03140 and SPSPH_RS18180 and SPSPH_RS18190 and nikC | -
NO3t2: Nitrate transport in via proton symport | H+ [extracellular space] + Nitrate [extracellular space] => H+ [cytosol] + Nitrate [cytosol] | several | - | - | -
OAO5t3pp: O-antigen unit (O5) translocase | H+ [periplasm] + Undecaprenyl diphosphate galactose-rhamnose-mannose-abequose-acetyl [cytosol] => H+ [cytosol] + Undecaprenyl diphosphate galactose-rhamnose-mannose-abequose-acetyl [periplasm] | several | - | - | -
OAO5t3ex: O-antigen unit (O5) translocase | Undecaprenyl diphosphate galactose-rhamnose-mannose-abequose-acetyl [periplasm] => Undecaprenyl diphosphate galactose-rhamnose-mannose-abequose-acetyl [extracellular space] | several | - | - | -
OCDCAt2pp: Octadecanoate transport via proton symport | H+ [periplasm] + Octadecanoate (n-C18:0) [periplasm] => H+ [cytosol] + Octadecanoate (n-C18:0) [cytosol] | several | - | - | -
OCDCEAt2pp: Octadecenoate transport via proton symport | H+ [periplasm] + Octadecenoate (n-C18:1) [periplasm] => H+ [cytosol] + Octadecenoate (n-C18:1) [cytosol] | several | - | - | -
PACt2r | H+ [extracellular space] + Phenylacetic acid [extracellular space] <=> H+ [cytosol] + Phenylacetic acid [cytosol] | several | - | - | -
PHEt2r: L phenylalanine reversible transport via proton symport | H+ [extracellular space] + L-Phenylalanine [extracellular space] <=> H+ [cytosol] + L-Phenylalanine [cytosol] | several | - | WP_075752571.1 | -
PIabc: Phosphate transport via ABC system | ATP [cytosol] + H2O [cytosol] + Phosphate [extracellular space] => ADP [cytosol] + H+ [cytosol] + 2 Phosphate [cytosol] | several | 3.6.3.27 | pstB or SPSPH_RS18425 or (pstB and pstA and SPSPH_RS18440 and pstC) | -
RAFFINt2: Raffinose transport in via proton symport | H+ [extracellular space] + Raffinose [extracellular space] => H+ [cytosol] + Raffinose [cytosol] | several | - | - | -
RIBFLVt2: Riboflavin transport in via proton symport | H+ [extracellular space] + Riboflavin [extracellular space] => H+ [cytosol] + Riboflavin [cytosol] | several | - | WP_075756523.1 | -
RNF: Ferredoxin:NAD oxidoreductase ( 2 protons traslocation) | 3 H+ [cytosol] + NAD+ [cytosol] + Ferredoxin (reduced form 4:2) [cytosol] => NADH [cytosol] + 2 H+ [extracellular space] + Ferredoxin (oxidized form 4:2) [cytosol] | several | - | rsxC and SPSPH_RS07240 and SPSPH_RS07245 and SPSPH_RS07255 and WP_075756008.1 and WP_083945528.1 | -
SO4t2: Sulfate transport in via proton symport | H+ [extracellular space] + Sulfate [extracellular space] => H+ [cytosol] + Sulfate [cytosol] | several | - | SPSPH_RS03565 or SPSPH_RS13505 or WP_075757236.1 | -
St: Sulfur diffusion | Sulfur [extracellular space] <=> Sulfur [cytosol] | several | - | none (spontaneous) | -
SUCCt2b: Succinate efflux via proton symport | H+ [cytosol] + Succinate [cytosol] => H+ [extracellular space] + Succinate [extracellular space] | several | - | dcuC | -
TARTRt7: Tartrate/succinate antiporter | Succinate [cytosol] + L-tartrate [extracellular space] <=> L-tartrate [cytosol] + Succinate [extracellular space] | several | - | SPSPH_RS11870 | -
SUCpts: Sucrose transport via PEP:Pyr PTS | Phosphoenolpyruvate [cytosol] + Sucrose [extracellular space] => Pyruvate [cytosol] + Sucrose 6-phosphate [cytosol] | several | - | - | -
TAURabc: Taurine transport via ABC system | ATP [cytosol] + H2O [cytosol] + Taurine [extracellular space] => ADP [cytosol] + H+ [cytosol] + Phosphate [cytosol] + Taurine [cytosol] | several | 3.6.3.36 | (SPSPH_RS14745 and SPSPH_RS14735 and WP_083945699.1) or (SPSPH_RS14720 and SPSPH_RS14715 and SPSPH_RS14710) | -
TRPt2r: L tryptophan reversible transport via proton symport | H+ [extracellular space] + L-Tryptophan [extracellular space] <=> H+ [cytosol] + L-Tryptophan [cytosol] | several | - | SPSPH_RS00345 or WP_075752571.1 | -
TTDCAt2pp: Tetradecanoate transport via proton symport | H+ [periplasm] + Tetradecanoate (n-C14:0) [periplasm] => H+ [cytosol] + Tetradecanoate (n-C14:0) [cytosol] | several | - | - | -
TYRt2r: L tyrosine reversible transport via proton symport | H+ [extracellular space] + L-Tyrosine [extracellular space] <=> H+ [cytosol] + L-Tyrosine [cytosol] | several | - | WP_075752571.1 | -
URAt2: Uracil transport in via proton symport | H+ [extracellular space] + Uracil [extracellular space] => H+ [cytosol] + Uracil [cytosol] | several | - | SPSPH_RS17660 or uraA | -
URATEt_1: Urate permease | H+ [extracellular space] + Urate [extracellular space] <=> H+ [cytosol] + Urate [cytosol] | several | - | - | -
VALabc: L-valine transport via ABC system | ATP [cytosol] + H2O [cytosol] + L-Valine [extracellular space] => ADP [cytosol] + H+ [cytosol] + Phosphate [cytosol] + L-Valine [cytosol] | several | - | SPSPH_RS22880 and SPSPH_RS22885 and SPSPH_RS22900 and SPSPH_RS22875 and SPSPH_RS22890 | -
VALt2r: L valine reversible transport via proton symport | H+ [extracellular space] + L-Valine [extracellular space] <=> H+ [cytosol] + L-Valine [cytosol] | several | - | brnQ or WP_083945363.1 or (SPSPH_RS21635 and SPSPH_RS21640) | -
XANt2: Xanthine transport in via proton symport | H+ [extracellular space] + Xanthine [extracellular space] => H+ [cytosol] + Xanthine [cytosol] | several | - | WP_083945647.1 or SPSPH_RS17295 | -
ZNabc: Zinc transport via ABC system | ATP [cytosol] + H2O [cytosol] + Zinc [extracellular space] => ADP [cytosol] + H+ [cytosol] + Phosphate [cytosol] + Zinc [cytosol] | several | 3.6.3.5 | (SPSPH_RS07685 and SPSPH_RS07690) or (SPSPH_RS07675 and SPSPH_RS07685 and SPSPH_RS07690) | -
COabc: Cobalt transport via ABC system | ATP [cytosol] + H2O [cytosol] + Co2+ [extracellular space] => ADP [cytosol] + Co2+ [cytosol] + H+ [cytosol] + Phosphate [cytosol] | several | - | (SPSPH_RS00300 and SPSPH_RS03175) or (SPSPH_RS02470 and SPSPH_RS02475 and SPSPH_RS02480) | -
COBALTt5: Cobalt (Co+2) transport via diffusion (extracellular to cytoplasm) | Co2+ [cytosol] <=> Co2+ [extracellular space] | several | - | corA | -

Genes: WP_075752571.1, SPSPH_RS22880, SPSPH_RS22885, SPSPH_RS22900, SPSPH_RS22875, SPSPH_RS22890, SPSPH_RS18625, SPSPH_RS20295, SPSPH_RS10825, SPSPH_RS18000, SPSPH_RS02995, SPSPH_RS03000, SPSPH_RS03005, SPSPH_RS03010, SPSPH_RS00300, SPSPH_RS03175, SPSPH_RS02470, SPSPH_RS02475, SPSPH_RS02480, corA, cytX, codB, SPSPH_RS05040, SPSPH_RS06485, obgE, feoB, SPSPH_RS03820, SPSPH_RS19045, SPSPH_RS06475, SPSPH_RS13965, SPSPH_RS03540, WP_075753303.1, SPSPH_RS05060, SPSPH_RS05485, SPSPH_RS20870, WP_083945410.1, SPSPH_RS05115, SPSPH_RS20875, SPSPH_RS19030, SPSPH_RS03450, SPSPH_RS01030, SPSPH_RS05215, SPSPH_RS03705, WP_075757123.1, SPSPH_RS18830, SPSPH_RS17790, SPSPH_RS17325, SPSPH_RS15340, SPSPH_RS15335, SPSPH_RS03205, SPSPH_RS03210, SPSPH_RS03215, SPSPH_RS15330, WP_075753726.1, WP_075753728.1, SPSPH_RS04770, SPSPH_RS04775, SPSPH_RS05530, WP_075755997.1, gltS, uhpC, SPSPH_RS04400, SPSPH_RS04480, SPSPH_RS15500, WP_075757408.1, SPSPH_RS16830, WP_083945475.1, WP_075755911.1, brnQ, WP_083945363.1, SPSPH_RS21635, SPSPH_RS21640, kdpB, kdpC, WP_083945515.1, SPSPH_RS14720, SPSPH_RS14715, SPSPH_RS14710, SPSPH_RS02095, SPSPH_RS11600, SPSPH_RS13180, SPSPH_RS00155, SPSPH_RS00160, SPSPH_RS00170, SPSPH_RS13685, WP_075756850.1, SPSPH_RS14580, SPSPH_RS14575, SPSPH_RS14565, WP_075757592.1, SPSPH_RS00445, SPSPH_RS07685, SPSPH_RS07690, SPSPH_RS12700, SPSPH_RS12695, SPSPH_RS12690, SPSPH_RS12685, SPSPH_RS05105, nikB, SPSPH_RS03140, SPSPH_RS18180, SPSPH_RS18190, nikC, pstB, SPSPH_RS18425, pstA, SPSPH_RS18440, pstC, WP_075756523.1, rsxC, SPSPH_RS07240, SPSPH_RS07245, SPSPH_RS07255, WP_075756008.1, WP_083945528.1, SPSPH_RS03565, SPSPH_RS13505, WP_075757236.1, dcuC, SPSPH_RS11870, SPSPH_RS14745, SPSPH_RS14735, WP_083945699.1, SPSPH_RS00345, SPSPH_RS17660, uraA, WP_083945647.1, SPSPH_RS17295, SPSPH_RS07675